Lipids in Thalassospira australica NP3b2
Subsystem of EMBL GEMs Thalassospira australica NP3b2, a genome-scale metabolic model of Thalassospira australica NP3b2. It holds 6 reactions and 4 genes.
The model file names no subsystems; reactions are grouped by the subsystem or pathway that their identifiers have in BiGG, VMH, KEGG or MetaCyc, so a group may be only a fragment of its pathway.

reaction | equation | compartment | EC | gene rule | PMID
Acetyl CoA C acyltransferase  decanoyl CoA | Acetyl-CoA + Decanoyl CoA <=> 3-Oxododecanoyl-CoA + CoA | cytosol | 2.3.1.16 | WP_033070405.1 | -
Acetyl CoA C acyltransferase  dodecanoyl CoA | Acetyl-CoA + Dodecanoyl CoA n C120CoA <=> 3-Oxotetradecanoyl-CoA + CoA | cytosol | - | WP_033070405.1 | -
Acyl CoA dehydrogenase  2 methylbutnoyl CoA | O2 + 2 2-Methylbutanoyl-CoA => 2 H2O + 2 Trans-2-Methylbut-2-enoyl-CoA | cytosol | 1.3.99.2 | WP_033067843.1 | -
Acyl CoA dehydrogenase  decanoyl CoA | NAD+ + Decanoyl CoA <=> Trans-Dec-2-enoyl-CoA + H+ + NADH | cytosol | 1.1.1, 1.3.99.3 | WP_033067843.1 or WP_033069727.1 | -
Acyl CoA dehydrogenase  dodecanoyl CoA | NAD+ + Dodecanoyl CoA n C120CoA <=> H+ + NADH + Trans Dodec 2 enoyl CoA | cytosol | - | WP_033067843.1 or WP_033069727.1 | -
3 hydroxyacyl CoA dehydrogenase | NAD+ + 3-Hydroxy-2-methylpropanoate => H+ + NADH + S Methylmalonate semialdehyde | cytosol | - | WP_033070404.1 | -

Genes: WP_033070405.1, WP_033067843.1, WP_033069727.1, WP_033070404.1